Naphthalene degradation in Streptomyces violaceusniger Tu 4113
Subsystem of KBase model GCF_000147815.2, a genome-scale metabolic model of Streptomyces violaceusniger Tu 4113. It holds 3 reactions and 3 genes.
The model file names no subsystems; reactions are grouped by the subsystem or pathway that their identifiers have in BiGG, VMH, KEGG or MetaCyc, so a group may be only a fragment of its pathway.

1. salicylate,NADH:oxygen oxidoreductase (1-hydroxylating,decarboxylating) (rxn04724_c0), EC 1.14.13.1
   NADH + O2 + 2 H+ + 3-Methylsalicylate → H2O + NAD + CO2 + 3-Methylcatechol  (cytosol)
   Genes: STRVI_RS17360 and STRVI_RS09095 and STRVI_RS01030
   KEGG R06915

2. salicylate,NADH:oxygen oxidoreductase (1-hydroxylating,decarboxylating) (rxn04748_c0), EC 1.14.13.1
   NADH + O2 + 2 H+ + m-Cresotic acid → H2O + NAD + CO2 + 4-Methylcatechol  (cytosol)
   Genes: STRVI_RS17360 and STRVI_RS09095 and STRVI_RS01030
   KEGG R06939

3. salicylate,NADH:oxygen oxidoreductase (1-hydroxylating,decarboxylating) (rxn04745_c0), EC 1.14.13.1
   NADH + O2 + 2 H+ + 4-Hydroxymethylsalicylate → H2O + NAD + CO2 + 4-Hydroxymethylcatechol  (cytosol)
   Genes: STRVI_RS17360 and STRVI_RS09095 and STRVI_RS01030
   KEGG R06936